# DNA damage response > homologous recombination repair (HR) > Smc5-Smc6 complex > NSE2-SMC5-SMC6 subcomplex > component SMC6

Organism: Pisum sativum
Source: MapMan bin assignment (PLAZA 5.0)

Genes assigned to this bin (2):
- Psat7g194520
- Psat3g047440

Identifier: 14.3.6.1.2
Parent bin: DNA damage response > homologous recombination repair (HR) > Smc5-Smc6 complex > NSE2-SMC5-SMC6 subcomplex
